Organism: Oenococcus oeni PSU-1, genome GCF_000014385.1 (Bacilli); 1 of 3 orthologous groups of one pathway present.

- LplA, Lipoate-protein ligase A (COG0095; EC 6.3.1.20): OEOE_RS01565 (WP_011677420.1, 334 aa), OEOE_RS07500 (WP_002817627.1, 325 aa)
Not found in this genome: LipA (COG0320), LipB (COG0321)

Pathway or system: Lipoate biosynthesis.
